# Cell wall organisation > pectin > rhamnogalacturonan II > biosynthesis > 2-keto-3-deoxymanno-octulosonic acid (KDO) biosynthesis > D-arabinose-5-phosphate isomerase

Organism: Vanilla planifolia
Source: MapMan bin assignment (PLAZA 5.0)

Genes assigned to this bin (2):
- HPP92_010358
- HPP92_017366

Identifier: 21.3.3.1.2.1
Parent bin: Cell wall organisation > pectin > rhamnogalacturonan II > biosynthesis > 2-keto-3-deoxymanno-octulosonic acid (KDO) biosynthesis
